Organism: Tribonema minus. Proteins placed by automatic annotation (unreviewed entries).

Member: long-chain-acyl-CoA dehydrogenase (EC 1.3.8.8); medium-chain acyl-CoA dehydrogenase (EC 1.3.8.7). Genes: JKP88DRAFT_190466 (A0A835YIS3)
  a long-chain 2,3-saturated fatty acyl-CoA + oxidized [electron-transfer flavoprotein] + H(+) = a long-chain (2E)-enoyl-CoA + reduced [electron-transfer flavoprotein] [RHEA:17721]
  a medium-chain 2,3-saturated fatty acyl-CoA + oxidized [electron-transfer flavoprotein] + H(+) = a medium-chain (2E)-enoyl-CoA + reduced [electron-transfer flavoprotein] [RHEA:14477]
Other members. Genes: JKP88DRAFT_202694 (A0A835YKC1), JKP88DRAFT_201957 (A0A835YPD0), JKP88DRAFT_311875 (A0A835Z334), JKP88DRAFT_191280 (A0A835ZCY2)

Pathway: fatty acid beta-oxidation (lipid metabolism) in Tribonema minus.
